AMP biosynthesis via salvage pathway in Geofilum rubicundum JCM 15548

Class: Purine metabolism. Proteins placed by automatic annotation (unreviewed entries).

Sub-pathway: AMP from ADP
Step 1 of 1: adenylate kinase (EC 2.7.4.3). Genes: adk (JCM15548_11158, A0A0E9LUT0)
  AMP + ATP = 2 ADP [RHEA:12973]
